Organism: Theobroma cacao

Inferred computationally, by protein orthology, from the curated rice pathway; names of forms and residue numbers follow that pathway's proteins.

Steps in order:

Step 1. Conversion of G6P to F6P
Outputs: Fru(6)P
Location: cytosol
Enzyme or catalyst: glucose 6-phosphate isomerases, glucose-6-phosphate isomerase activity (EC 5.3.1.9)
Where:
  Fru(6)P = beta-D-fructofuranose 6-phosphate(2-)
  glucose 6-phosphate isomerases = any of TCM_034022, TCM_034484
Followed by: step 2
Leads on, in another pathway, to: mannose-6-phosphate->fructose-6-phosphate

Step 2. Conversion of F6P to M6P
Inputs: Fru(6)P
Outputs: Man6P
Location: cytosol
Enzyme or catalyst: TCM_019440, mannose-6-phosphate isomerase activity (EC 5.3.1.8)
Where:
  Man6P = D-mannopyranose 6-phosphate(2-)
Follows, from another pathway: Mannokinase
Followed by: step 3

Step 3. Conversion of M6P to M1P
Inputs: Man6P
Outputs: alpha-D-mannose 1-phosphate
Location: cytosol
Enzyme or catalyst: TCM_005381, phosphomannomutase activity (EC 5.4.2.8)
Follows, from another pathway: Mannokinase
Followed by: step 4

Step 4. Conversion of M1P to GDP-mannose
Inputs: alpha-D-mannose 1-phosphate + GTP
Outputs: GDP-Man + PPi
Location: cytosol
Enzyme or catalyst: Homologues of mannose-1-phosphate guanyltransferase, mannose-1-phosphate guanylyltransferase (GTP) activity (EC 2.7.7.13)
Where:
  GDP-Man = GDP-alpha-D-mannose(2-)
  Homologues of mannose-1-phosphate guanyltransferase = any of TCM_042692, TCM_021865
Followed by: step 5

Step 5. Conversion of GDP-mannose to GDP-galactose
Inputs: GDP-Man
Outputs: GDP-L-galactose
Location: cytosol
Enzyme or catalyst: TCM_026351, GDP-mannose 3,5-epimerase activity (EC 5.1.3.18)

Step 6. Conversion of G1P to L-Gal
Inputs: alpha-L-galactose-1-phosphate [cytosol] + H2O
Outputs: L-galactose [cytosol] + Pi [cytosol]
Enzyme or catalyst: TCM_030375 [cytosol], L-galactose-1-phosphate phosphatase activity
Where:
  alpha-L-galactose-1-phosphate = beta-L-galactose 1-phosphate
  L-galactose = alpha-L-galactose
Followed by: step 7

Step 7. Conversion of L-Gal to L-galactono-1,4-lactone
Inputs: NAD+ + L-galactose
Outputs: NADH + H+ + L-galactono-1,4-lactone
Location: cytosol
Enzyme or catalyst: TCM_006358, L-galactose dehydrogenase activity (EC 1.1.1.316)
Followed by: step 8

Step 8. Formation of ascorbate from L-galactono-1,4-lactone
Inputs: 2 ferricytochrome c [mitochondrial inner membrane] + L-galactono-1,4-lactone [cytosol]
Outputs: 2 ferrocytochrome c [mitochondrial inner membrane] + 3 H+ [mitochondrial intermembrane space] + AscH- [cytosol]
Enzyme or catalyst: TCM_024415 [mitochondrial inner membrane], galactonolactone dehydrogenase activity (EC 1.3.2.3)
Where:
  AscH- = L-ascorbate

Members (10): TCM_005381, TCM_006358, TCM_019440, TCM_021865, TCM_024415, TCM_026351, TCM_030375, TCM_034022, TCM_034484, TCM_042692

Pathway: Ascorbate biosynthesis
Plant Reactome R-TCA-1119410; GO: L-ascorbic acid biosynthetic process (GO:0019853)

Parent pathway: Cofactor biosyntheses